MapMan bin: Cell cycle organisation > cytokinesis > phragmoplast microtubule organization
Species: Panicum hallii
Database: MapMan bin assignment (PLAZA 5.0)
Identifier: 13.4.3
Parent bin: Cell cycle organisation > cytokinesis
Child terms with annotated genes: Cell cycle organisation > cytokinesis > phragmoplast microtubule organization > microtubule plus-end-tracking protein (EB1) (3); Cell cycle organisation > cytokinesis > phragmoplast microtubule organization > Kinesin-12-regulating protein kinase (TIO) (1); Cell cycle organisation > cytokinesis > phragmoplast microtubule organization > protein kinase (RUK) (1); Cell cycle organisation > cytokinesis > phragmoplast microtubule organization > microtubule-based motor protein (Kinesin-10) (1); Cell cycle organisation > cytokinesis > phragmoplast microtubule organization > microtubule-associated protein (MAP65-3) (1); Cell cycle organisation > cytokinesis > phragmoplast microtubule organization > microtubule-associated protein (MAP65-2) (2); Cell cycle organisation > cytokinesis > phragmoplast microtubule organization > phragmoplast integrity regulator (Kinesin-12) (3)

Cell cycle organisation > cytokinesis > phragmoplast microtubule organization > microtubule plus-end-tracking protein (EB1) (3):
- Pahal.7G310500
- Pahal.9G201300
- Pahal.7G311100

Cell cycle organisation > cytokinesis > phragmoplast microtubule organization > Kinesin-12-regulating protein kinase (TIO) (1):
- Pahal.2G497300

Cell cycle organisation > cytokinesis > phragmoplast microtubule organization > protein kinase (RUK) (1):
Pahal.5G426500

Cell cycle organisation > cytokinesis > phragmoplast microtubule organization > microtubule-based motor protein (Kinesin-10) (1):
Pahal.1G440400

Cell cycle organisation > cytokinesis > phragmoplast microtubule organization > microtubule-associated protein (MAP65-3) (1):
Pahal.5G202500

Cell cycle organisation > cytokinesis > phragmoplast microtubule organization > microtubule-associated protein (MAP65-2) (2):
- Pahal.4G238600
- Pahal.4G084900

Cell cycle organisation > cytokinesis > phragmoplast microtubule organization > phragmoplast integrity regulator (Kinesin-12) (3):
- Pahal.2G462500
- Pahal.9G086800
- Pahal.3G480200
